Phenylalanine, tyrosine and tryptophan biosynthesis - Mesoflavibacter sp. HG96
KEGG pathway mesq00400
Organism: Mesoflavibacter sp. HG96 (Prokaryotes > Bacteria > Bacteroidota > Mesoflavibacter)
Projected from a reference pathway through KEGG orthologs, so not all of it need apply to this organism.
Class: Metabolism > Amino acid metabolism

Tryptophan biosynthesis, chorismate => tryptophan (module M00023, complete in this genome):
(1) Chorismate => Anthranilate. Chorismate + Ammonia <=> Anthranilate + Pyruvate + H2O (R00985, EC 4.1.3.27). Catalysed by anthranilate synthase component I: C7H62_0324; anthranilate synthase component II: C7H62_0325. Alternatively: Chorismate + L-Glutamine <=> Anthranilate + Pyruvate + L-Glutamate (R00986, EC 4.1.3.27). Catalysed by anthranilate synthase component I: C7H62_0324; anthranilate synthase component II: C7H62_0325.
(2) Anthranilate <=> N-(5-Phospho-D-ribosyl)anthranilate. N-(5-Phospho-D-ribosyl)anthranilate + Diphosphate <=> Anthranilate + 5-Phospho-alpha-D-ribose 1-diphosphate (R01073, EC 2.4.2.18). Catalysed by anthranilate phosphoribosyltransferase: C7H62_0326.
(3) N-(5-Phospho-D-ribosyl)anthranilate <=> 1-(2-Carboxyphenylamino)-1-deoxy-D-ribulose 5-phosphate (R03509, EC 5.3.1.24). Catalysed by phosphoribosylanthranilate isomerase: C7H62_0328.
(4) 1-(2-Carboxyphenylamino)-1-deoxy-D-ribulose 5-phosphate <=> Indoleglycerol phosphate. 1-(2-Carboxyphenylamino)-1-deoxy-D-ribulose 5-phosphate <=> Indoleglycerol phosphate + CO2 + H2O (R03508, EC 4.1.1.48). Catalysed by indole-3-glycerol phosphate synthase: C7H62_0327.
(5) Indoleglycerol phosphate <=> L-Tryptophan. L-Serine + Indoleglycerol phosphate <=> L-Tryptophan + D-Glyceraldehyde 3-phosphate + H2O (R02722, EC 4.2.1.20). Catalysed by tryptophan synthase alpha chain: C7H62_0331; tryptophan synthase beta chain: C7H62_0329.

Shikimate pathway, phosphoenolpyruvate + erythrose-4P => chorismate (module M00022, partly present):
(1) Phosphoenolpyruvate + D-Erythrose 4-phosphate => 2-Dehydro-3-deoxy-D-arabino-heptonate 7-phosphate. Reaction R01826. No gene is listed for this step.
(2) 2-Dehydro-3-deoxy-D-arabino-heptonate 7-phosphate => 3-Dehydroquinate. 2-Dehydro-3-deoxy-D-arabino-heptonate 7-phosphate <=> 3-Dehydroquinate + Orthophosphate (R03083, EC 4.2.3.4). Catalysed by 3-dehydroquinate synthase: C7H62_2504.
(3) 3-Dehydroquinate <=> 3-Dehydroshikimate. 3-Dehydroquinate <=> 3-Dehydroshikimate + H2O (R03084, EC 4.2.1.10). Catalysed by 3-dehydroquinate dehydratase II: C7H62_2285.
(4) 3-Dehydroshikimate <=> Shikimate. Reaction R02413. No gene is listed for this step.
(5) Shikimate => Shikimate 3-phosphate. ATP + Shikimate <=> ADP + Shikimate 3-phosphate (R02412, EC 2.7.1.71). Catalysed by shikimate kinase: C7H62_2010.
(6) Shikimate 3-phosphate <=> 5-O-(1-Carboxyvinyl)-3-phosphoshikimate. Phosphoenolpyruvate + Shikimate 3-phosphate <=> Orthophosphate + 5-O-(1-Carboxyvinyl)-3-phosphoshikimate (R03460, EC 2.5.1.19). Catalysed by 3-phosphoshikimate 1-carboxyvinyltransferase: C7H62_0566.
(7) 5-O-(1-Carboxyvinyl)-3-phosphoshikimate => Chorismate. 5-O-(1-Carboxyvinyl)-3-phosphoshikimate <=> Chorismate + Orthophosphate (R01714, EC 4.2.3.5). Catalysed by chorismate synthase: C7H62_2415.

Phenylalanine biosynthesis, chorismate => phenylpyruvate => phenylalanine (module M00024, partly present):
(1) Chorismate <=> Prephenate (R01715, EC 5.4.99.5). Catalysed by chorismate mutase: C7H62_0575.
(2) Prephenate => Phenylpyruvate. Prephenate <=> Phenylpyruvate + H2O + CO2 (R01373, EC 4.2.1.51). Catalysed by prephenate dehydratase: C7H62_0578.
(3) Phenylpyruvate <=> L-Phenylalanine. L-Phenylalanine + 2-Oxoglutarate <=> Phenylpyruvate + L-Glutamate (R00694, EC 2.6.1.1, 2.6.1.9). Catalysed by aspartate aminotransferase: C7H62_0635, C7H62_1626; histidinol-phosphate aminotransferase: C7H62_2483.

Tyrosine biosynthesis, chorismate => HPP => tyrosine (module M00025, partly present):
(1) Chorismate <=> Prephenate. Reaction R01715 (C7H62_0575), as in step 1 of module M00024.
(2) Prephenate <=> 3-(4-Hydroxyphenyl)pyruvate. Prephenate + NAD+ <=> 3-(4-Hydroxyphenyl)pyruvate + CO2 + NADH + H+ (R01728, EC 1.3.1.12). Catalysed by prephenate dehydrogenase: C7H62_0576.
(3) 3-(4-Hydroxyphenyl)pyruvate <=> L-Tyrosine. L-Tyrosine + 2-Oxoglutarate <=> 3-(4-Hydroxyphenyl)pyruvate + L-Glutamate (R00734, EC 2.6.1.1, 2.6.1.9). Catalysed by aspartate aminotransferase: C7H62_0635, C7H62_1626; histidinol-phosphate aminotransferase: C7H62_2483.

Further reactions:
* L-Arogenate => L-Phenylalanine. L-Arogenate <=> L-Phenylalanine + H2O + CO2 (R00691, EC 4.2.1.51). Catalysed by prephenate dehydratase: C7H62_0578.
* Indoleglycerol phosphate <=> Indole. Indoleglycerol phosphate <=> Indole + D-Glyceraldehyde 3-phosphate (R02340, EC 4.2.1.20). Catalysed by tryptophan synthase alpha chain: C7H62_0331; tryptophan synthase beta chain: C7H62_0329.
* Indole => L-Tryptophan. L-Serine + Indole <=> L-Tryptophan + H2O (R00674, EC 4.2.1.20). Catalysed by tryptophan synthase alpha chain: C7H62_0331; tryptophan synthase beta chain: C7H62_0329.
* L-Phenylalanine => L-Tyrosine. Tetrahydrobiopterin + L-Phenylalanine + Oxygen <=> Dihydrobiopterin + L-Tyrosine + H2O (R01795, EC 1.14.16.1). Catalysed by phenylalanine-4-hydroxylase: C7H62_1594.

Compounds on the reference map, across all species:
Phosphoenolpyruvate; L-Tryptophan; L-Phenylalanine; L-Tyrosine; Anthranilate; 5-Phospho-alpha-D-ribose 1-diphosphate; Phenylpyruvate; 3,4-Dihydroxybenzoate; Chorismate; Prephenate; D-Erythrose 4-phosphate; Quinate; D-Fructose 1,6-bisphosphate; L-Aspartate 4-semialdehyde; Indole; Shikimate; 3-Hydroxybenzoate; L-Arogenate; 3-Dehydroquinate; D-Fructose 1-phosphate; 3-(4-Hydroxyphenyl)pyruvate; 5-O-(1-Carboxyvinyl)-3-phosphoshikimate; 1-(2-Carboxyphenylamino)-1-deoxy-D-ribulose 5-phosphate; 3-Dehydroshikimate; Shikimate 3-phosphate; Indoleglycerol phosphate; N-(5-Phospho-D-ribosyl)anthranilate; 2-Dehydro-3-deoxy-D-arabino-heptonate 7-phosphate; 6-Deoxy-5-ketofructose 1-phosphate; 2-Amino-3,7-dideoxy-D-threo-hept-6-ulosonic acid; L-Homophenylalanine; 2-Oxo-4-phenylbutyric acid; 2-Benzylmalic acid; 3-Benzylmalic acid; (4R,5R)-4,5-Dihydroxycyclohexa-1(6),2-diene-1-carboxylate

Modules complete in this genome:
* Tryptophan biosynthesis, chorismate => tryptophan (M00023)

Related pathways:
* Glycolysis / Gluconeogenesis; Pentose phosphate pathway; Ubiquinone and other terpenoid-quinone biosynthesis; Tyrosine metabolism; Phenylalanine metabolism; Benzoate degradation; Tryptophan metabolism; Carbon fixation by Calvin cycle; Folate biosynthesis
